# Phenylalanine metabolism - Fundidesulfovibrio sp. YSD1
KEGG pathway fun00360
Organism: Fundidesulfovibrio sp. YSD1
The steps and any description are KEGG's general ones. This genome's genes are matched to them by orthology.
Only part of this genome's gene assignments is listed here.
Class: Metabolism > Amino acid metabolism

[Reactions]
- Phenylpyruvate <=> L-Phenylalanine. L-Phenylalanine + 2-Oxoglutarate <=> Phenylpyruvate + L-Glutamate (R00694, EC 2.6.1.9). Catalysed by histidinol-phosphate aminotransferase: hisC_1 (YSD1_23230).
- L-Phenylalanine => 2-Phenylacetamide. L-Phenylalanine + Oxygen <=> 2-Phenylacetamide + CO2 (R00698, EC 1.11.1.21). Catalysed by catalase-peroxidase: katG (YSD1_33410).
